Organism: Marinobacter orientalis. Proteins placed by automatic annotation (unreviewed entries).

Member: dTDP-4-dehydrorhamnose reductase (EC 1.1.1.133). Genes: HIU99_10820 (A0A7Y0WST3)
  dTDP-beta-L-rhamnose + NADP(+) = dTDP-4-dehydro-beta-L-rhamnose + NADPH + H(+) [RHEA:21796]

Pathway: LPS O-antigen biosynthesis (bacterial outer membrane biogenesis) in Marinobacter orientalis.
